Teichoic acid biosynthesis in Pediococcus pentosaceus ATCC 25745

Class: Cell wall biogenesis. Proteins placed by automatic annotation (unreviewed entries).

Member: N-acetylglucosaminyldiphosphoundecaprenol N-acetyl-beta-D-mannosaminyltransferase (EC 2.4.1.187). Genes: PEPE_1526 (Q03E16)
  UDP-N-acetyl-alpha-D-mannosamine + N-acetyl-alpha-D-glucosaminyl-di-trans,octa-cis-undecaprenyl diphosphate = N-acetyl-beta-D-mannosaminyl-(1->4)-N-acetyl-alpha-D-glucosaminyl di-trans,octa-cis-undecaprenyl diphosphate + UDP + H(+) [RHEA:16053]
